Pathway: Aminoacyl-tRNA biosynthesis - Marinobacter similis
KEGG pathway msx00970
Organism: Marinobacter similis (Prokaryotes > Bacteria > other Gammaproteobacteria > Marinobacter)
Derived from the reference map by orthology, which does not show that the pathway is active here.
Class: Genetic Information Processing > Translation

[Reactions]
* L-Tyrosine => L-Tyrosyl-tRNA(Tyr). ATP + L-Tyrosine + tRNA(Tyr) <=> AMP + Diphosphate + L-Tyrosyl-tRNA(Tyr) (R02918, EC 6.1.1.1). Catalysed by tyrosyl-tRNA synthetase: AU14_12030.
* L-Alanine => L-Alanyl-tRNA. ATP + L-Alanine + tRNA(Ala) <=> AMP + Diphosphate + L-Alanyl-tRNA (R03038, EC 6.1.1.7). Catalysed by alanyl-tRNA synthetase: AU14_16940.
* L-Arginine => L-Arginyl-tRNA(Arg). ATP + L-Arginine + tRNA(Arg) <=> AMP + Diphosphate + L-Arginyl-tRNA(Arg) (R03646, EC 6.1.1.19). Catalysed by arginyl-tRNA synthetase: argS (AU14_13895).
* L-Asparaginyl-tRNA(Asn) => L-Aspartyl-tRNA(Asn). L-Asparaginyl-tRNA(Asn) + L-Glutamate + Orthophosphate + ADP <=> L-Aspartyl-tRNA(Asn) + L-Glutamine + ATP + H2O (R04212, EC 6.3.5.6). Catalysed by aspartyl-tRNA(Asn)/glutamyl-tRNA(Gln) amidotransferase subunit A: AU14_12255; aspartyl-tRNA(Asn)/glutamyl-tRNA(Gln) amidotransferase subunit B: gatB (AU14_12250); aspartyl-tRNA(Asn)/glutamyl-tRNA(Gln) amidotransferase subunit C: AU14_12260.
* Glutaminyl-tRNA => L-Glutamyl-tRNA(Gln). Glutaminyl-tRNA + L-Glutamate + Orthophosphate + ADP <=> L-Glutamyl-tRNA(Gln) + L-Glutamine + ATP + H2O (R03905, EC 6.3.5.7). Catalysed by aspartyl-tRNA(Asn)/glutamyl-tRNA(Gln) amidotransferase subunit A: AU14_12255; aspartyl-tRNA(Asn)/glutamyl-tRNA(Gln) amidotransferase subunit B: gatB; aspartyl-tRNA(Asn)/glutamyl-tRNA(Gln) amidotransferase subunit C: AU14_12260.
* Glycine => Glycyl-tRNA(Gly). ATP + Glycine + tRNA(Gly) <=> AMP + Diphosphate + Glycyl-tRNA(Gly) (R03654, EC 6.1.1.14). Catalysed by glycyl-tRNA synthetase beta chain: glyS (AU14_06845).
* L-Histidine => L-Histidyl-tRNA(His). ATP + L-Histidine + tRNA(His) <=> AMP + Diphosphate + L-Histidyl-tRNA(His) (R03655, EC 6.1.1.21). Catalysed by histidyl-tRNA synthetase: hisS (AU14_03090).
* L-Isoleucine => L-Isoleucyl-tRNA(Ile). ATP + L-Isoleucine + tRNA(Ile) <=> AMP + Diphosphate + L-Isoleucyl-tRNA(Ile) (R03656, EC 6.1.1.5). Catalysed by isoleucyl-tRNA synthetase: ileS (AU14_14095).
* L-Lysine => L-Lysyl-tRNA. ATP + L-Lysine + tRNA(Lys) <=> AMP + Diphosphate + L-Lysyl-tRNA (R03658, EC 6.1.1.6). Catalysed by lysyl-tRNA synthetase, class II: AU14_09500.
* L-Serine => L-Seryl-tRNA(Ser). ATP + L-Serine + tRNA(Ser) <=> AMP + Diphosphate + L-Seryl-tRNA(Ser) (R03662, EC 6.1.1.11). Catalysed by seryl-tRNA synthetase: AU14_01515.
* L-Aspartate => L-Aspartyl-tRNA(Asp). tRNA(Asp) + L-Aspartate + ATP <=> L-Aspartyl-tRNA(Asp) + Diphosphate + AMP (R05577, EC 6.1.1.12). Catalysed by aspartyl-tRNA synthetase: AU14_00710.
* L-Serine => L-Seryl-tRNA(Sec). ATP + L-Serine + tRNA(Sec) <=> AMP + Diphosphate + L-Seryl-tRNA(Sec) (R08218, EC 6.1.1.11). Catalysed by seryl-tRNA synthetase: AU14_01515.

[Other genes on the map]
* AU14_14735: tRNA-Ala [K14218]
* AU14_18940: tRNA-Ala [K14218]
* AU14_11205: tRNA-Arg [K14219]
* AU14_14455: tRNA-Arg [K14219]
* AU14_17680: tRNA-Arg [K14219]
* AU14_16915: tRNA-Arg [K14219]
* AU14_16920: tRNA-Arg [K14219]
* AU14_03505: tRNA-Asn [K14220]
* AU14_03560: tRNA-Asn [K14220]
* AU14_12955: tRNA-Asp [K14221]
* AU14_16395: tRNA-Asp [K14221]
* AU14_02625: tRNA-Cys [K14222]
* AU14_09205: tRNA-Gln [K14223]
* AU14_03050: tRNA-Glu [K14224]
* AU14_14730: tRNA-Glu [K14224]
* AU14_07285: tRNA-Gly [K14225]
* AU14_19025: tRNA-Gly [K14225]
* AU14_02630: tRNA-Gly [K14225]
* AU14_03025: tRNA-Gly [K14225]
* AU14_14450: tRNA-His [K14226]
* AU14_18935: tRNA-Ile [K14227]
* AU14_09045: tRNA-Leu [K14228]
* AU14_14445: tRNA-Leu [K14228]
* AU14_03175: tRNA-Leu [K14228]
* AU14_01880: tRNA-Leu [K14228]
* AU14_04215: tRNA-Leu [K14228]
* AU14_00770: tRNA-Lys [K14229]
* AU14_00775: tRNA-Lys [K14229]
* AU14_16815: tRNA-Met [K14230]
* AU14_12975: tRNA-Met [K14230]
* AU14_11845: tRNA-Met [K14230]
* AU14_09180: tRNA-Met [K14230]
* AU14_04525: tRNA-Phe [K14231]
* AU14_16550: tRNA-Pro [K14232]
* AU14_14460: tRNA-Pro [K14232]
* AU14_06835: tRNA-Pro [K14232]
* AU14_16925: tRNA-Ser [K14233]
* AU14_02740: tRNA-Ser [K14233]
* AU14_01675: tRNA-Ser [K14233]
* AU14_19015: tRNA-Thr [K14234]
* AU14_19030: tRNA-Thr [K14234]
* AU14_18750: tRNA-Trp [K14235]
* AU14_19020: tRNA-Tyr [K14236]
* AU14_00830: tRNA-Val [K14237]
* AU14_12950: tRNA-Val [K14237]
* AU14_12960: tRNA-Val [K14237]

[Compounds on the reference map, across all species]
L-Glutamate; Glycine; L-Alanine; L-Lysine; L-Aspartate; L-Arginine; L-Glutamine; L-Serine; L-Methionine; L-Tryptophan; L-Phenylalanine; L-Tyrosine; L-Cysteine; Tetrahydrofolate; L-Leucine; L-Histidine; L-Proline; L-Asparagine; L-Valine; L-Threonine; 10-Formyltetrahydrofolate; L-Isoleucine; L-Alanyl-tRNA; O-Phospho-L-serine; L-Lysyl-tRNA; L-Leucyl-tRNA; L-Arginyl-tRNA(Arg); Glutaminyl-tRNA; Glycyl-tRNA(Gly); L-Methionyl-tRNA; L-Seryl-tRNA(Ser); L-Valyl-tRNA(Val); L-Prolyl-tRNA(Pro); L-Tyrosyl-tRNA(Tyr); L-Aspartyl-tRNA(Asp); L-Glutamyl-tRNA(Glu); L-Histidyl-tRNA(His); L-Threonyl-tRNA(Thr); L-Cysteinyl-tRNA(Cys); L-Isoleucyl-tRNA(Ile); N-Formylmethionyl-tRNA; L-Asparaginyl-tRNA(Asn); L-Phenylalanyl-tRNA(Phe); L-Tryptophanyl-tRNA(Trp); L-Glutamyl-tRNA(Gln); L-Aspartyl-tRNA(Asn); L-Seryl-tRNA(Sec); L-Selenocysteinyl-tRNA(Sec); L-Pyrrolysine; O-Phosphoseryl-tRNA(Sec); O-Phosphoseryl-tRNA(Cys); L-Pyrrolysyl-tRNA(Pyl)

[Related pathways]
* Alanine, aspartate and glutamate metabolism; Glycine, serine and threonine metabolism; Cysteine and methionine metabolism; Valine, leucine and isoleucine biosynthesis; Lysine biosynthesis; Arginine and proline metabolism; Histidine metabolism; Tryptophan metabolism; Phenylalanine, tyrosine and tryptophan biosynthesis
